Propanoate metabolism - Collimonas pratensis
KEGG pathway cpra00640
Organism: Collimonas pratensis (Prokaryotes > Bacteria > Betaproteobacteria > Collimonas)
Projected from a reference pathway through KEGG orthologs, so not all of it need apply to this organism.
Class: Metabolism > Carbohydrate metabolism

[Methylcitrate cycle (module M00982, complete in this genome)]
1) Oxaloacetate + Propanoyl-CoA <=> 2-Methylcitrate. 2-Methylcitrate + CoA <=> Propanoyl-CoA + Oxaloacetate + H2O (R00931, EC 2.3.3.5). Catalysed by 2-methylcitrate synthase: CPter91_4111.
2) 2-Methylcitrate => 2-Methyl-trans-aconitate. 2-Methylcitrate <=> 2-Methyl-trans-aconitate + H2O (R11263, EC 4.2.1.117). Catalysed by 2-methylcitrate dehydratase (2-methyl-trans-aconitate forming): acnD (CPter91_4110).
3) 2-Methyl-trans-aconitate <=> (Z)-But-2-ene-1,2,3-tricarboxylate (R11264, EC 5.3.3.-). Catalysed by 2-methylaconitate isomerase: CPter91_4109.
- Alternative to steps 2-3: 2-Methylcitrate => (Z)-But-2-ene-1,2,3-tricarboxylate. 2-Methylcitrate <=> (Z)-But-2-ene-1,2,3-tricarboxylate + H2O (R04424, EC 4.2.1.79). Catalysed by 2-methylcitrate dehydratase: prpD (CPter91_4355).
4) (Z)-But-2-ene-1,2,3-tricarboxylate <=> (2S,3R)-3-Hydroxybutane-1,2,3-tricarboxylate. (2S,3R)-3-Hydroxybutane-1,2,3-tricarboxylate <=> (Z)-But-2-ene-1,2,3-tricarboxylate + H2O (R04425, EC 4.2.1.99). Catalysed by aconitate hydratase A / 2-methylisocitrate dehydratase: acnA (CPter91_2281).
5) (2S,3R)-3-Hydroxybutane-1,2,3-tricarboxylate <=> Succinate. (2S,3R)-3-Hydroxybutane-1,2,3-tricarboxylate <=> Pyruvate + Succinate (R00409, EC 4.1.3.30). Catalysed by isocitrate/methylisocitrate lyase: aceA (CPter91_2036); methylisocitrate lyase: prpB (CPter91_4112).
6) Succinate => Fumarate. Quinone + Succinate <=> Hydroquinone + Fumarate (R02164, EC 1.3.5.1). Catalysed by succinate dehydrogenase flavoprotein subunit: sdhA (CPter91_2289); succinate dehydrogenase iron-sulfur subunit: CPter91_2290; succinate dehydrogenase cytochrome b subunit: sdhC (CPter91_2287); succinate dehydrogenase membrane anchor subunit: sdhD (CPter91_2288).
7) Fumarate => (S)-Malate. (S)-Malate <=> Fumarate + H2O (R01082, EC 4.2.1.2). Catalysed by fumarate hydratase, class I: CPter91_4122; fumarate hydratase, class II: fumC (CPter91_3904).
8) (S)-Malate => Oxaloacetate. (S)-Malate + NAD+ <=> Oxaloacetate + NADH + H+ (R00342, EC 1.1.1.37). Catalysed by malate dehydrogenase: mdh (CPter91_2284). Alternatively: (S)-Malate + Quinone <=> Oxaloacetate + Hydroquinone (R00361, EC 1.1.5.4). Catalysed by malate dehydrogenase (quinone): mqo (CPter91_2718).

[Further reactions]
- Propenoyl-CoA <=> 3-Hydroxypropionyl-CoA. 3-Hydroxypropionyl-CoA <=> Propenoyl-CoA + H2O (R03045, EC 4.2.1.17). Catalysed by enoyl-CoA hydratase: CPter91_0819; 3-hydroxyacyl-CoA dehydrogenase / enoyl-CoA hydratase / 3-hydroxybutyryl-CoA epimerase: CPter91_3867.
- 3-Oxopropanoate => Acetyl-CoA. 3-Oxopropanoate + CoA + NAD+ <=> Acetyl-CoA + CO2 + NADH + H+ (R00705, EC 1.2.1.18, 1.2.1.27). Catalysed by malonate-semialdehyde dehydrogenase (acetylating) / methylmalonate-semialdehyde dehydrogenase: mmsA (CPter91_1822), mmsA (CPter91_5483).
- 3-Oxopropanoate => Acetyl-CoA. 3-Oxopropanoate + CoA + NADP+ <=> Acetyl-CoA + CO2 + NADPH + H+ (R00706, EC 1.2.1.18). Catalysed by malonate-semialdehyde dehydrogenase (acetylating) / methylmalonate-semialdehyde dehydrogenase: mmsA.
- Propanoyl-CoA <=> Propionyladenylate. Propionyladenylate + CoA <=> AMP + Propanoyl-CoA (R00926, EC 6.2.1.1, 6.2.1.17). Catalysed by acetyl-CoA synthetase: CPter91_1450, acs (CPter91_4119); propionyl-CoA synthetase: prpE (CPter91_4354).
- Propionyladenylate <=> Propanoate. ATP + Propanoate <=> Diphosphate + Propionyladenylate (R01354, EC 6.2.1.1, 6.2.1.17). Catalysed by acetyl-CoA synthetase: CPter91_1450, acs; propionyl-CoA synthetase: prpE.
- Enzyme N6-(dihydrolipoyl)lysine => Enzyme N6-(lipoyl)lysine. Enzyme N6-(dihydrolipoyl)lysine + NAD+ <=> Enzyme N6-(lipoyl)lysine + NADH + H+ (R07618, EC 1.8.1.4). Catalysed by dihydrolipoyl dehydrogenase: lpdA (CPter91_2296), lpdA (CPter91_4383).
- 3-Oxopropanoate <=> beta-Alanine. L-Alanine + 3-Oxopropanoate <=> Pyruvate + beta-Alanine (R00907, EC 2.6.1.18). Catalysed by beta-alanine--pyruvate transaminase: CPter91_0070, CPter91_4255.
- beta-Alanine <=> 3-Oxopropanoate. beta-Alanine + 2-Oxoglutarate <=> 3-Oxopropanoate + L-Glutamate (R00908, EC 2.6.1.19). Catalysed by 4-aminobutyrate aminotransferase: gabT (CPter91_5454).
- Acetyl-CoA => Malonyl-CoA. ATP + Acetyl-CoA + HCO3- <=> ADP + Orthophosphate + Malonyl-CoA (R00742, EC 6.4.1.2). Catalysed by acetyl-CoA carboxylase, biotin carboxylase subunit: accC (CPter91_0901); acetyl-CoA carboxylase carboxyl transferase subunit alpha: accA (CPter91_3048); acetyl-CoA carboxylase carboxyl transferase subunit beta: accD (CPter91_2441); acetyl-CoA carboxylase biotin carboxyl carrier protein: accB (CPter91_0903).
- (S)-Methylmalonyl-CoA => Propanoyl-CoA. (S)-Methylmalonyl-CoA <=> Propanoyl-CoA + CO2 (R00923, EC 4.1.1.-). Catalysed by methylmalonyl-CoA decarboxylase: CPter91_0305.
- (S)-Methylmalonate semialdehyde => Propanoyl-CoA. (S)-Methylmalonate semialdehyde + CoA + NAD+ <=> Propanoyl-CoA + CO2 + NADH + H+ (R00935, EC 1.2.1.27). Catalysed by malonate-semialdehyde dehydrogenase (acetylating) / methylmalonate-semialdehyde dehydrogenase: mmsA.
- Succinate <=> Succinyl-CoA. ATP + Succinate + CoA <=> ADP + Orthophosphate + Succinyl-CoA (R00405, EC 6.2.1.5). Catalysed by succinyl-CoA synthetase alpha subunit: sucD (CPter91_4658); succinyl-CoA synthetase beta subunit: sucC (CPter91_4659).
- Methylglyoxal => Hydroxyacetone. Methylglyoxal + NADPH + H+ <=> Hydroxyacetone + NADP+ (R02528, EC 1.1.1.-). Catalysed by NADP-dependent alcohol dehydrogenase: CPter91_1986.

[Modules complete in this genome]
- Methylcitrate cycle (M00982)
